Pathway: Ubiquitin mediated proteolysis - Brugia malayi (filaria)
KEGG pathway bmy04120
Organism: Brugia malayi (filaria) (Eukaryotes > Animals > other Ecdysozoa > Nematodes)
Derived from the reference map by orthology, which does not show that the pathway is active here.
Class: Genetic Information Processing > Folding, sorting and degradation

Protein ubiquitination plays an important role in eukaryotic cellular processes. It mainly functions as a signal for 26S proteasome dependent protein degradation. The addition of ubiquitin to proteins being degraded is performed by a reaction cascade consisting of three enzymes, named E1 (ubiquitin activating enzyme), E2 (ubiquitin conjugating enzyme), and E3 (ubiquitin ligase). Each E3 has specificity to its substrate, or proteins to be targeted by ubiquitination. Many E3s are discovered in eukaryotes and they are classified into four types: HECT type, U-box type, single RING-finger type, and multi-subunit RING-finger type. Multi-subunit RING-finger E3s are exemplified by cullin-Rbx E3s and APC/C. They consist of a RING-finger-containing subunit (RBX1 or RBX2) that functions to bind E2s, a scaffold-like cullin molecule, adaptor proteins, and a target recognizing subunit that binds substrates.

## Genes
* Bm10237 (BM_BM10237): Ubiquitin-conjugating enzyme family protein [K20217; EC 2.3.2.23]
* Bma-ubc-15 (BM_BM10429): Uncharacterized protein [K04554; EC 2.3.2.23]
* Bma-cul-2 (BM_BM10829): Uncharacterized protein [K03870]
* Bma-apc-11.2 (BM_BM12903): Uncharacterized protein [K03358]
* Bm12912 (BM_BM12912): Uncharacterized protein [K10571]
* Bma-ubq-2 (BM_BM13651): ubiquitin-like protein, putative [K02927]
* Bma-prp-19 (BM_BM13690): putative 55.2 kDa Trp-Asp repeats containing protein T10F2.4 inchromosome III, putative [K10599; EC 2.3.2.27]
* Bma-ubc-20 (BM_BM13722): Uncharacterized protein [K04649; EC 2.3.2.23]
* Bma-ubc-1 (BM_BM13723): Ubiquitin-conjugating enzyme E2 1, putative [K10573; EC 2.3.2.23]
* Bma-ubc-12 (BM_BM13724): Ubiquitin-conjugating enzyme family protein [K10687; EC 2.3.2.34]
* Bma-ubc-9 (BM_BM13725): Uncharacterized protein [K10577]
* Bma-ubc-26 (BM_BM13782): Uncharacterized protein [K04554; EC 2.3.2.23]
* Bma-aos-1 (BM_BM13930): ThiF family protein [K10684; EC 6.2.1.45]
* Bma-rbx-1 (BM_BM14000): hyperosmotic protein 21, putative [K03868; EC 2.3.2.32]
* Bm14669 (BM_BM14669): anaphase promoting complex subunit 13, putative [K12456]
* Bma-let-70 (BM_BM1509): Uncharacterized protein [K06689; EC 2.3.2.23]
* Bma-ubc-7 (BM_BM17427): Uncharacterized protein [K10575; EC 2.3.2.23]
* Bm18118 (BM_BM18118): Uncharacterized protein [K10260]
* Bma-uba-1 (BM_BM2818): Uncharacterized protein [K03178; EC 6.2.1.45]
* Bma-ubc-6 (BM_BM3005): Uncharacterized protein [K10578; EC 2.3.2.23]
* Bma-etc-1 (BM_BM3055): conserved hypothetical protein,hypothetical protein [K10589; EC 2.3.2.26]
* Bma-mat-3 (BM_BM3261): Uncharacterized protein [K03355]
* Bma-rfl-1 (BM_BM3316): Ectopic membrane ruffles in embryo protein 1, putative [K10686; EC 6.2.1.64]
* Bma-ubc-25 (BM_BM3586): ubiquitin-conjugating enzyme E2Q, putative [K10582; EC 2.3.2.23]
* Bma-ubr-5 (BM_BM3863): ubiquitin--protein ligase EDD, putative [K10593; EC 2.3.2.26]
* Bma-cul-4 (BM_BM4110): Cullin family protein [K10609]
* Bma-sel-11 (BM_BM4400): conserved hypothetical protein,hypothetical protein [K10601; EC 2.3.2.27]
* Bma-sel-10 (BM_BM4408): F-box domain containing protein [K10260]
* Bma-cyn-4 (BM_BM4594): cyclophilin-type peptidyl-prolyl cis-trans isomerase-4, Bmcyp-4 [K10598; EC 5.2.1.8]
* Bm4628 (BM_BM4628): ubiquitin, putative [K02977]
* Bma-apc-2 (BM_BM4844): Anaphase-promoting complex subunit 2-like [K03349]
* Bma-lin-23 (BM_BM4966): WD domain, G-beta repeat containing protein [K03362]
* Bma-sli-1 (BM_BM5061): signal transduction protein CBL-B, putative [K04707; EC 2.3.2.27]
* Bm5108 (BM_BM5108): ubiquitin-conjugating enzyme E2-17 kDa, putative [K06689; EC 2.3.2.23]
* Bma-ddb-1 (BM_BM5114): Uncharacterized protein [K10610]
* Bma-rbx-2 (BM_BM5321): RING finger protein, putative [K10611]
* Bma-ufd-2 (BM_BM5604): U-box domain containing protein [K10597; EC 2.3.2.27]
* Bma-uba-2 (BM_BM6116): ThiF family protein, putative [K10685; EC 6.2.1.45]
* Bma-mat-2 (BM_BM6268): meiotic check point regulator protein, putative [K03348]
* Bma-siah-1 (BM_BM6403): Uncharacterized protein [K04506; EC 2.3.2.27]
* Bma-oxi-1 (BM_BM6453): ubiquitin-protein ligase UBE3B, putative [K10588; EC 2.3.2.26]
* Bma-elb-1 (BM_BM6512): Uncharacterized protein [K03873]
* Bm6609 (BM_BM6609): S-phase kinase-associated protein 1A, putative [K03094]
* Bm6611 (BM_BM6611): S-phase kinase-associated protein SKR-1, putative [K03094]
* Bm6670 (BM_BM6670): Uncharacterized protein [K03357]
* Bma-herc-1 (BM_BM6671): conserved hypothetical protein,hypothetical protein [K10615; EC 2.3.2.26]
* Bma-ubc-16 (BM_BM6791): Uncharacterized protein [K10688; EC 2.3.2.23, 2.3.2.25]
* Bma-ubc-13.1 (BM_BM6825): Uncharacterized protein [K10580; EC 2.3.2.23]
* Bma-wwp-1 (BM_BM6975): Uncharacterized protein [K05633; EC 2.3.2.26]
* Bma-eel-1 (BM_BM7004): Start codon is not identified, putative [K10592; EC 2.3.2.26]
* Bma-ubc-3 (BM_BM7058): ubiquitin conjugating enzyme protein 3, putative [K02207; EC 2.3.2.23]
* Bma-elc-1 (BM_BM7166): transcription elongation factor B polypeptide 1, putative [K03872]
* Bma-ubc-14 (BM_BM7174): Uncharacterized protein [K04555; EC 2.3.2.23]
* Bm7183 (BM_BM7183): Uncharacterized protein [K10591; EC 2.3.2.26]
* Bma-ubc-8 (BM_BM7197): Ubiquitin-conjugating enzyme E2 H, putative [K10576; EC 2.3.2.23]
* Bma-cul-3 (BM_BM7268): Uncharacterized protein [K03869]
* Bma-fzy-1 (BM_BM7431): cell division cycle protein 20 homolog (p55CDC), putative [K03363]
* Bma-emb-27 (BM_BM7450): Uncharacterized protein [K03353]
* Bma-cul-5 (BM_BM7563): Uncharacterized protein [K10612]
* Bma-mel-26 (BM_BM7571): Uncharacterized protein [K03876]
* Bma-fzr-1 (BM_BM7664): Uncharacterized protein [K03364]
* Bm7901 (BM_BM7901): thyroid receptor interacting protein 12, putative [K10590; EC 2.3.2.26]
* Bm8019 (BM_BM8019): TPR Domain containing protein [K03354]
* Bm8218 (BM_BM8218): Uncharacterized protein [K03352]
* Bm8698 (BM_BM8698): ubiquitin-conjugating enzyme E2-19 kDa, putative [K10575; EC 2.3.2.23]
* Bm8917 (BM_BM8917): ubiquitin-conjugating enzyme, putative [K04552; EC 2.3.2.23]
* Bm8942 (BM_BM8942): Uncharacterized protein [K10570]
* Bm8976 (BM_BM8976): Ubiquitin-conjugating enzyme family protein [K04552; EC 2.3.2.23]
* Bma-ubc-13.2 (BM_BM9167): Ubiquitin conjugating enzyme protein 13, putative [K10580; EC 2.3.2.23]
* Bm9906 (BM_BM9906): Uncharacterized protein [K10143; EC 2.3.2.27]

## Related pathways
* Proteasome
